Pathway: Sulfur metabolism - Streptococcus australis
KEGG pathway saup00920
Organism: Streptococcus australis (Prokaryotes > Bacteria > Bacilli > Streptococcus)
The steps and any description are KEGG's general ones. This genome's genes are matched to them by orthology.
Class: Metabolism > Energy metabolism

Sulfur is an essential element for life and the metabolism of organic sulfur compounds plays an important role in the global sulfur cycle. Sulfur occurs in various oxidation states ranging from +6 in sulfate to -2 in sulfide (H2S). Sulfate reduction can occur in both an energy consuming assimilatory pathway and an energy producing dissimilatory pathway. The assimilatory pathway, which is found in a wide range of organisms, produces reduced sulfur compounds for the biosynthesis of S-containing amino acids and does not lead to direct excretion of sulfide. In the dissimilatory pathway, which is restricted to obligatory anaerobic bacterial and archaeal lineages, sulfate (or sulfur) is the terminal electron acceptor of the respiratory chain producing large quantities of inorganic sulfide. Both pathways start from the activation of sulfate by reaction with ATP to form adenylyl sulfate (APS). In the assimilatory pathway APS is converted to 3'-phosphoadenylyl sulfate (PAPS) and then reduced to sulfite, and sulfite is further reduced to sulfide by the assimilatory sulfite reductase. In the dissimilatory pathway APS is directly reduced to sulfite, and sulfite is further reduced to sulfide by the dissimilatory sulfite reductase. The capacity for oxidation of sulfur is quite widespread among bacteria and archaea, comprising phototrophs and chemolithoautotrophs. The SOX (sulfur-oxidation) system is a well-known sulfur oxidation pathway and is found in both photosynthetic and non-photosynthetic sulfur-oxidizing bacteria. Green sulfur bacteria and purple sulfur bacteria carry out anoxygenic photosynthesis with reduced sulfur compounds such as sulfide and elemental sulfur, as well as thiosulfate (in some species with the SOX system), as the electron donor for photoautotrophic growth. In some chemolithoautotrophic sulfur oxidizers (such as Thiobacillus denitrificans), it has been suggested that dissimilatory sulfur reduction enzymes operate in the reverse direction, forming a sulfur oxidation pathway from sulfite to APS and then to sulfate.

## Cysteine biosynthesis, serine => cysteine (module M00021, complete in this genome)
(1) L-Serine => O-Acetyl-L-serine. L-Serine + Acetyl-CoA <=> O-Acetyl-L-serine + CoA (R00586, EC 2.3.1.30). Catalysed by serine O-acetyltransferase: cysE (NCTC3168_01038).
(2) O-Acetyl-L-serine + Hydrogen sulfide => L-Cysteine. O-Acetyl-L-serine + Hydrogen sulfide <=> L-Cysteine + Acetate (R00897, EC 2.5.1.47). Catalysed by cysteine synthase: cysK (NCTC3168_00249).

## Further reactions
3'-Phosphoadenylyl sulfate => Adenylyl sulfate. 3'-Phosphoadenylyl sulfate + H2O <=> Adenylyl sulfate + Orthophosphate (R00508, EC 3.1.3.7). Catalysed by bifunctional oligoribonuclease and PAP phosphatase NrnA: nrnA (NCTC3168_01819).
O-Succinyl-L-homoserine + Hydrogen sulfide => Succinate + L-Homocysteine. O-Succinyl-L-homoserine + Hydrogen sulfide <=> L-Homocysteine + Succinate (R01288, EC 2.5.1.48). Catalysed by cystathionine gamma-synthase: metC (NCTC3168_01258).
L-Homoserine => O-Succinyl-L-homoserine. Succinyl-CoA + L-Homoserine <=> CoA + O-Succinyl-L-homoserine (R01777, EC 2.3.1.46). Catalysed by homoserine O-succinyltransferase/O-acetyltransferase: metA (NCTC3168_01871).

## Modules complete in this genome
Cysteine biosynthesis, serine => cysteine (M00021)
